Lipids in Leisingera methylohalidivorans DSM 14336 DSM 14336 MB2
Subsystem of EMBL GEMs Leisingera methylohalidivorans DSM 14336 DSM 14336 MB2, a genome-scale metabolic model of Leisingera methylohalidivorans DSM 14336 DSM 14336 MB2. It holds 5 reactions and 1 gene.
The model file names no subsystems; reactions are grouped by the subsystem or pathway that their identifiers have in BiGG, VMH, KEGG or MetaCyc, so a group may be only a fragment of its pathway.

- Acetyl-CoA + Decanoyl CoA <=> 3-Oxododecanoyl-CoA + Coenzyme A in the cytosol. Acetyl CoA C acyltransferase  decanoyl CoA (EC 2.3.1.16), no gene assigned.
- Acetyl-CoA + Dodecanoyl CoA n C120CoA <=> 3-Oxotetradecanoyl-CoA + Coenzyme A in the cytosol. Acetyl CoA C acyltransferase  dodecanoyl CoA, no gene assigned.
- O2 + 2 2-Methylbutanoyl-CoA => 2 H2O + 2 Trans-2-Methylbut-2-enoyl-CoA in the cytosol. Acyl CoA dehydrogenase  2 methylbutnoyl CoA (EC 1.3.99.2), encoded by WP_024090079.1.
- Nicotinamide adenine dinucleotide + Decanoyl CoA <=> Trans-Dec-2-enoyl-CoA + H+ + Nicotinamide adenine dinucleotide - reduced in the cytosol. Acyl CoA dehydrogenase  decanoyl CoA (EC 1.1.1, 1.3.99.3), encoded by WP_024090079.1.
- Nicotinamide adenine dinucleotide + Dodecanoyl CoA n C120CoA <=> H+ + Nicotinamide adenine dinucleotide - reduced + Trans Dodec 2 enoyl CoA in the cytosol. Acyl CoA dehydrogenase  dodecanoyl CoA, encoded by WP_024090079.1.